Pathway: Selenocompound metabolism - Cnuibacter physcomitrellae
KEGG pathway cphy00450
Organism: Cnuibacter physcomitrellae (Prokaryotes > Bacteria > Actinomycetota > Cnuibacter)
Genes are placed on KEGG's reference pathway by orthology. The organism may not use every step.
Class: Metabolism > Metabolism of other amino acids

[Reactions]
- L-Selenocysteine => L-Alanine + Hydrogen selenide. L-Selenocysteine + Reduced acceptor <=> Hydrogen selenide + L-Alanine + Acceptor (R03599, EC 4.4.1.16). Catalysed by cysteine desulfurase / selenocysteine lyase: B5808_10880.
- L-Selenocysteine => L-Selenocystathionine. O-Phosphorylhomoserine + L-Selenocysteine <=> L-Selenocystathionine + Orthophosphate (R04944, EC 2.5.1.48). Catalysed by cystathionine gamma-synthase: B5808_13960.
- L-Selenocystathionine => Selenohomocysteine. L-Selenocystathionine + H2O <=> Selenohomocysteine + Ammonia + Pyruvate (R04941, EC 4.4.1.13). Catalysed by cysteine-S-conjugate beta-lyase: B5808_16745.
- Selenohomocysteine => L-Selenomethionine. Selenohomocysteine + 5-Methyltetrahydropteroyltri-L-glutamate <=> L-Selenomethionine + Tetrahydropteroyltri-L-glutamate (R09365, EC 2.1.1.14). Catalysed by 5-methyltetrahydropteroyltriglutamate--homocysteine methyltransferase: B5808_01310.
- L-Selenomethionine => Selenomethionyl-tRNA(Met). ATP + L-Selenomethionine + tRNA(Met) <=> AMP + Diphosphate + Selenomethionyl-tRNA(Met) (R04773, EC 6.1.1.10). Catalysed by methionyl-tRNA synthetase: B5808_05940.
- L-Selenocysteine => L-Selenocystathionine. O-Succinyl-L-homoserine + L-Selenocysteine <=> L-Selenocystathionine + Succinate (R04946, EC 2.5.1.48). Catalysed by cystathionine gamma-synthase: B5808_13960.
- Selenate => Selenite. Selenite + H2O + Ferricytochrome c <=> Selenate + Ferrocytochrome c (R07229, EC 1.97.1.9). Catalysed by putative selenate reductase molybdopterin-binding subunit: B5808_11690.
- Selenite => Hydrogen selenide. Hydrogen selenide + 3 NADP+ + 3 H2O <=> Selenite + 3 NADPH + 5 H+ (R03596, EC 1.8.1.9). Catalysed by thioredoxin reductase (NADPH): B5808_16285, B5808_18985.
- Methylselenic acid => Methaneselenol. 2 NADPH + 2 H+ + Methylselenic acid <=> 2 NADP+ + 2 H2O + Methaneselenol (R09372, EC 1.8.1.9). Catalysed by thioredoxin reductase (NADPH): B5808_16285, B5808_18985.
